Ergothioneine biosynthesis in Pseudonocardia oroxyli

Class: Amino-acid biosynthesis. Proteins placed by automatic annotation (unreviewed entries).

Member: glutamate--cysteine ligase (EC 6.3.2.2). Genes: egtA (SAMN05216377_103124, A0A1G7HUG6)
  L-cysteine + L-glutamate + ATP = gamma-L-glutamyl-L-cysteine + ADP + phosphate + H(+) [RHEA:13285]
Member: L-histidine N(alpha)-methyltransferase (EC 2.1.1.44). Genes: egtD (SAMN05216377_103121, A0A1G7HUF7)
  L-histidine + 3 S-adenosyl-L-methionine = hercynine + 3 S-adenosyl-L-homocysteine + 3 H(+) [RHEA:38471]
Member: gamma-glutamyl hercynylcysteine S-oxide synthase (EC 1.14.99.50). Genes: egtB (SAMN05216377_103123, A0A1G7HUX4)
  gamma-L-glutamyl-L-cysteine + hercynine + O2 = gamma-L-glutamyl-hercynylcysteine S-oxide + H2O [RHEA:42672]
Member: gamma-glutamyl hercynylcysteine S-oxide hydrolase (EC 3.5.1.118). Genes: egtC (SAMN05216377_103122, A0A1G7HUF6)
  gamma-L-glutamyl-hercynylcysteine S-oxide + H2O = S-(hercyn-2-yl)-L-cysteine S-oxide + L-glutamate [RHEA:42684]
